Urea degradation in Prosthecodimorpha hirschii

Class: Nitrogen metabolism. Proteins placed by automatic annotation (unreviewed entries).

Sub-pathway: CO(2) and NH(3) from urea (urease route)
Step 1 of 1: urease (EC 3.5.1.5). Genes: ureA (ABB55_18215, A0A0N8GFC1), ureC (ABB55_18230, A0A0P6VRT6), ureB (ABB55_18220, A0A0P6VT24)
  urea + 2 H2O + H(+) = hydrogencarbonate + 2 NH4(+) [RHEA:20557]
